Pyridoxine 5'-phosphate biosynthesis in Lysobacter defluvii IMMIB APB-9 = DSM 18482

Class: Cofactor biosynthesis. Proteins placed by automatic annotation (unreviewed entries).

Sub-pathway: pyridoxine 5'-phosphate from D-erythrose 4-phosphate
Step 3 of 5: phosphoserine transaminase (EC 2.6.1.52). Genes: serC (N791_01880, A0A0A0M4Z3)
  4-(phosphooxy)-L-threonine + 2-oxoglutarate = (R)-3-hydroxy-2-oxo-4-phosphooxybutanoate + L-glutamate [RHEA:16573]
  O-phospho-L-serine + 2-oxoglutarate = 3-phosphooxypyruvate + L-glutamate [RHEA:14329]
Step 4 of 5: 4-hydroxythreonine-4-phosphate dehydrogenase (EC 1.1.1.262). Genes: pdxA (N791_02605, A0A0A0M5G7)
  4-(phosphooxy)-L-threonine + NAD(+) = 3-amino-2-oxopropyl phosphate + CO2 + NADH [RHEA:32275]
Step 5 of 5: pyridoxine 5'-phosphate synthase (EC 2.6.99.2). Genes: pdxJ (N791_01050, A0A0A0M697)
  3-amino-2-oxopropyl phosphate + 1-deoxy-D-xylulose 5-phosphate = pyridoxine 5'-phosphate + phosphate + 2 H2O + H(+) [RHEA:15265]
